Organism: Fructobacillus pseudoficulneus. Proteins placed by automatic annotation (unreviewed entries).

Sub-pathway: UDP from UMP (UMPK route)
Step 1 of 1: UMP kinase (EC 2.7.4.22). Genes: pyrH (FPFC_010810, A0A3F3H6M7)
  UMP + ATP = UDP + ADP [RHEA:24400]

Sub-pathway: CTP from UDP
Step 2 of 2: CTP synthase (glutamine hydrolyzing) (EC 6.3.4.2). Genes: pyrG (FPFC_013210, A0A3F3H2P7)
  UTP + L-glutamine + ATP + H2O = CTP + L-glutamate + ADP + phosphate + 2 H(+) [RHEA:26426]
  L-glutamine + H2O = L-glutamate + NH4(+) [RHEA:15889]
  UTP + NH4(+) + ATP = CTP + ADP + phosphate + 2 H(+) [RHEA:16597]

Pathway: CTP biosynthesis via de novo pathway (pyrimidine metabolism) in Fructobacillus pseudoficulneus.
